Regulon: Tp1g02700 targets
Species: Thellungiella parvula
Database: PlantRegMap
Method: promoter motif matches that lie in conserved elements or pass the FunTFBS conservation filter

Targets with a functional binding site (FunTFBS) (35):
Tp6g25820, Tp1g14380, Tp1g35240, Tp7g34790, Tp7g29180, Tp1g14390, Tp1g26720, Tp7g22770, Tp3g08740, Tp3g33590, Tp3g13070, Tp5g00770, Tp5g14280, Tp6g26820, Tp3g33550, Tp3g27080, Tp4g12830, Tp5g02230, Tp3g16910, Tp1g20510, Tp7g35580, Tp5g13650, Tp1g04370, Tp6g00960, Tp2g17720,
Tp7g00030, Tp6g04160, Tp2g27000, Tp1g07470, Tp7g30200, Tp3g08750, Tp7g33330, Tp4g18860, Tp3g11810, Tp3g11770

Targets with a motif in a conserved element (134):
Tp5g07980, Tp1g10700, Tp5g24960, Tp4g23520, Tp1g20470, Tp7g30740, Tp6g33140, Tp5g03800, Tp7g29650, Tp2g05130, Tp2g30340, Tp5g32170, Tp7g13090, Tp6g25480, Tp4g28630, Tp1g27600, Tp1g03230, Tp7g30750, Tp5g33620, Tp5g31760, Tp3g03040, Tp7g32840, Tp4g20580, Tp7g26910, Tp1g06560,
Tp6g24790, Tp6g33860, Tp7g24670, Tp5g23680, Tp4g14830, Tp7g30480, Tp3g32330, Tp3g20140, Tp2g16930, Tp3g21230, Tp5g32580, Tp2g02260, Tp3g22230, Tp7g18510, Tp4g03450, Tp2g22310, Tp5g21350, Tp1g10130, Tp1g33560, Tp4g26070, Tp7g18620, Tp4g08770, Tp5g17210, Tp3g20900, Tp1g15810,
Tp2g00100, Tp1g27150, Tp3g11760, Tp5g20950, Tp2g30180, Tp2g12430, Tp2g13340, Tp2g12230, Tp1g41820, Tp3g04640, Tp2g13530, Tp2g09320, Tp6g03130, Tp1g05460, Tp6g00550, Tp7g31760, Tp7g06200, Tp5g21490, Tp7g35860, Tp7g31750, Tp1g12950, Tp5g09490, Tp5g34590, Tp4g22080, Tp7g13310,
Tp3g02920, Tp3g21400, Tp7g27030, Tp1g35480, Tp2g24060, Tp2g13470, Tp4g17620, Tp5g34520, Tp6g18880, Tp5g24580, Tp5g24570, Tp7g18760, Tp3g18540, Tp3g06370, Tp2g04620, Tp3g08030, Tp6g23550, Tp2g11500, Tp1g41830, Tp5g07220, Tp1g13300, Tp7g36770, Tp7g01730, Tp6g39050, Tp5g05700,
Tp1g00590, Tp1g10820, Tp2g28530, Tp6g34200, Tp6g38290, Tp4g10110, Tp2g02180, Tp3g32990, Tp4g19100, Tp1g28600, Tp6g31970, Tp7g36360, Tp7g31310, Tp6g28510, Tp3g32340, Tp5g11000, Tp5g26120, Tp3g04530, Tp7g04290, Tp6g16410, Tp6g34660, Tp2g30380, Tp5g24900, Tp6g36940, Tp1g11720,
Tp5g15640, Tp1g24430, Tp7g22610, Tp1g37130, Tp4g26670, Tp6g00540, Tp7g29140, Tp1g34830, Tp1g03220
